MapMan bin: Protein modification > cysteine disulfide formation > apoplast > atypical quiescin sulfhydryl oxidase (QSOX)
Species: Magnolia biondii
Database: MapMan bin assignment (PLAZA 5.0)
Identifier: 18.12.4.1
Parent bin: Protein modification > cysteine disulfide formation > apoplast

Genes assigned to this bin (3):
- MBI05_g00408_MAGBIO
- MBI10_g37695_MAGBIO
- MBI10_g41073_MAGBIO
